Lipid metabolism > fatty acid biosynthesis > acetyl-CoA generation > plastidial pyruvate dehydrogenase complex > E1 pyruvate dehydrogenase subcomplex > subunit beta
Oryza sativa Kitaake, MapMan bin assignment (PLAZA 5.0)

Identifier: 5.1.2.2.1.2
Parent bin: Lipid metabolism > fatty acid biosynthesis > acetyl-CoA generation > plastidial pyruvate dehydrogenase complex > E1 pyruvate dehydrogenase subcomplex

Genes assigned to this bin (2):
- OsKitaake03g270500
- OsKitaake12g213200
